# O-Antigen nucleotide sugar biosynthesis - Xylella fastidiosa M12
KEGG pathway xfm00541
Organism: Xylella fastidiosa M12 (Prokaryotes > Bacteria > other Gammaproteobacteria > Xylella)
Genes are placed on KEGG's reference pathway by orthology. The organism may not use every step.
Class: Metabolism > Glycan biosynthesis and metabolism

[CMP-KDO biosynthesis, ribulose-5P => CMP-KDO (module M00063, complete in this genome)]
1. D-Ribulose 5-phosphate <=> D-Arabinose 5-phosphate. D-Arabinose 5-phosphate <=> D-Ribulose 5-phosphate (R01530, EC 5.3.1.13). Catalysed by arabinose-5-phosphate isomerase: Xfasm12_0761.
2. D-Arabinose 5-phosphate => 3-Deoxy-D-manno-octulosonate 8-phosphate. 3-Deoxy-D-manno-octulosonate 8-phosphate + Orthophosphate <=> Phosphoenolpyruvate + D-Arabinose 5-phosphate + H2O (R03254, EC 2.5.1.55). Catalysed by 2-dehydro-3-deoxyphosphooctonate aldolase (KDO 8-P synthase): Xfasm12_0615.
3. 3-Deoxy-D-manno-octulosonate 8-phosphate => 3-Deoxy-D-manno-octulosonate. 3-Deoxy-D-manno-octulosonate 8-phosphate + H2O <=> 3-Deoxy-D-manno-octulosonate + Orthophosphate (R03350, EC 3.1.3.45). Catalysed by 3-deoxy-D-manno-octulosonate 8-phosphate phosphatase (KDO 8-P phosphatase): Xfasm12_0760.
4. 3-Deoxy-D-manno-octulosonate => CMP-3-deoxy-D-manno-octulosonate. CTP + 3-Deoxy-D-manno-octulosonate <=> Diphosphate + CMP-3-deoxy-D-manno-octulosonate (R03351, EC 2.7.7.38). Catalysed by 3-deoxy-manno-octulosonate cytidylyltransferase (CMP-KDO synthetase): Xfasm12_1327.

[dTDP-L-Rha biosynthesis, Glc-1P => dTDP-L-Rha (module M00793, complete in this genome)]
1. D-Glucose 1-phosphate => dTDP-glucose. dTTP + D-Glucose 1-phosphate <=> Diphosphate + dTDP-glucose (R02328, EC 2.7.7.24). Catalysed by glucose-1-phosphate thymidylyltransferase: Xfasm12_0225.
2. dTDP-glucose => dTDP-4-oxo-6-deoxy-D-glucose. dTDP-glucose <=> dTDP-4-oxo-6-deoxy-D-glucose + H2O (R06513, EC 4.2.1.46). Catalysed by dTDP-glucose 4,6-dehydratase: Xfasm12_0224.
3. dTDP-4-oxo-6-deoxy-D-glucose <=> dTDP-4-dehydro-beta-L-rhamnose (R06514, EC 5.1.3.13). Catalysed by dTDP-4-dehydrorhamnose 3,5-epimerase: Xfasm12_0226.
4. dTDP-4-dehydro-beta-L-rhamnose => dTDP-L-rhamnose. dTDP-L-rhamnose + NADP+ <=> dTDP-4-dehydro-beta-L-rhamnose + NADPH + H+ (R02777, EC 1.1.1.133). Catalysed by dTDP-4-dehydrorhamnose reductase: Xfasm12_0227.

[GDP-6-deoxy-Tal biosynthesis, GDP-Man => GDP-6-deoxy-Tal (module M01019, complete in this genome)]
1. GDP-mannose => GDP-4-dehydro-6-deoxy-D-mannose. GDP-mannose <=> GDP-4-dehydro-6-deoxy-D-mannose + H2O (R00888, EC 4.2.1.47). Catalysed by GDPmannose 4,6-dehydratase: Xfasm12_1701.
2. GDP-4-dehydro-6-deoxy-D-mannose => GDP-6-deoxy-D-talose. GDP-6-deoxy-D-talose + NAD+ <=> GDP-4-dehydro-6-deoxy-D-mannose + NADH + H+ (R03396, EC 1.1.1.135). Catalysed by GDP-6-deoxy-D-talose 4-dehydrogenase: Xfasm12_1700. Alternatively: GDP-6-deoxy-D-talose + NADP+ <=> GDP-4-dehydro-6-deoxy-D-mannose + NADPH + H+ (R03398, EC 1.1.1.135). Catalysed by GDP-6-deoxy-D-talose 4-dehydrogenase: Xfasm12_1700.

[UDP-GalNAcA biosynthesis, UDP-GlcNAc => UDP-GalNAcA (module M01036, partly present)]
1. UDP-N-acetyl-alpha-D-glucosamine => UDP-N-acetyl-2-amino-2-deoxy-D-glucuronate. UDP-N-acetyl-alpha-D-glucosamine + 2 NAD+ + H2O <=> UDP-N-acetyl-2-amino-2-deoxy-D-glucuronate + 2 NADH + 2 H+ (R00421, EC 1.1.1.136). Catalysed by UDP-N-acetyl-D-glucosamine/UDP-N-acetyl-D-galactosamine dehydrogenase: Xfasm12_0525.
2. UDP-N-acetyl-2-amino-2-deoxy-D-glucuronate <=> UDP-N-acetyl-D-galactosaminuronic acid. Reaction R08706. No gene is listed for this step.
3. From the substrate of step 1: UDP-N-acetyl-alpha-D-glucosamine => UDP-N-acetyl-D-galactosamine. Reaction R00418. No gene is listed for this step.
4. UDP-N-acetyl-D-galactosamine => UDP-N-acetyl-D-galactosaminuronic acid. UDP-N-acetyl-D-galactosamine + 2 NAD+ + H2O <=> UDP-N-acetyl-D-galactosaminuronic acid + 2 NADH + 2 H+ (R06894, EC 1.1.1.-). Catalysed by UDP-N-acetyl-D-glucosamine/UDP-N-acetyl-D-galactosamine dehydrogenase: Xfasm12_0525.

[Further reactions]
* UDP-glucose => UDP-glucuronate. UDP-glucose + H2O + 2 NAD+ <=> UDP-glucuronate + 2 NADH + 2 H+ (R00286, EC 1.1.1.22). Catalysed by UDPglucose 6-dehydrogenase: Xfasm12_1276.
* D-Mannose 1-phosphate <=> GDP-mannose. GTP + D-Mannose 1-phosphate <=> Diphosphate + GDP-mannose (R00885, EC 2.7.7.13). Catalysed by mannose-1-phosphate guanylyltransferase / mannose-6-phosphate isomerase: Xfasm12_0228.
* D-Glucose 1-phosphate <=> UDP-glucose. UTP + D-Glucose 1-phosphate <=> Diphosphate + UDP-glucose (R00289, EC 2.7.7.9). Catalysed by UTP--glucose-1-phosphate uridylyltransferase: Xfasm12_1591.
* N-Acetyl-alpha-D-glucosamine 1-phosphate => UDP-N-acetyl-alpha-D-glucosamine. UTP + N-Acetyl-alpha-D-glucosamine 1-phosphate <=> Diphosphate + UDP-N-acetyl-alpha-D-glucosamine (R00416, EC 2.7.7.23). Catalysed by bifunctional UDP-N-acetylglucosamine pyrophosphorylase / glucosamine-1-phosphate N-acetyltransferase: Xfasm12_0482.

[Modules complete in this genome]
* CMP-KDO biosynthesis, ribulose-5P => CMP-KDO (M00063)
* dTDP-L-Rha biosynthesis, Glc-1P => dTDP-L-Rha (M00793)
* GDP-6-deoxy-Tal biosynthesis, GDP-Man => GDP-6-deoxy-Tal (M01019)
